Organism: Bacteroides helcogenes P 36-108. Proteins placed by automatic annotation (unreviewed entries).

Sub-pathway: biotin from 7,8-diaminononanoate
Step 1 of 2: dethiobiotin synthase (EC 6.3.3.3). Genes: bioD (Bache_2090, E6SRF8)
  (7R,8S)-7,8-diammoniononanoate + CO2 + ATP = (4R,5S)-dethiobiotin + ADP + phosphate + 3 H(+) [RHEA:15805]
  (7R,8S)-8-amino-7-(carboxyamino)nonanoate + ATP = (4R,5S)-dethiobiotin + ADP + phosphate + H(+) [RHEA:63684]

Pathway: biotin biosynthesis (cofactor biosynthesis) in Bacteroides helcogenes P 36-108.
